Glyoxylate and dicarboxylate metabolism in Schistosoma mansoni
Subsystem of Path2Models BMID000000140991, a genome-scale metabolic model of Schistosoma mansoni. It holds 13 reactions and 20 genes.
The model assigns no subsystems; reactions are grouped by the KEGG pathway of their KEGG reaction, so a group may be only a fragment of its pathway. Arrows are two-way because the pipeline did not curate directions.

reaction | equation | compartment | EC | gene rule | PMID
MNXR30609_i: isocitrate hydro-lyase (cis-aconitate-forming) | H2O + cis-aconitate(3-) <-> isocitrate(3-) | intracellular | 4.2.1.3 | Smp_063090 | -
MNXR443_i: citrate hydro-lyase (cis-aconitate-forming) | H2O + cis-aconitate(3-) <-> citrate | intracellular | 4.2.1.3, 4.2.1.4 | Smp_063090 or MetaCyc_SMP_063090_MONOMER | -
MNXR1298_i: acetyl-CoA:oxaloacetate C-acetyltransferase (thioester-hydrolysing) | H2O + acetyl-CoA(4-) + oxaloacetate <-> H(+) + CoA + citrate | intracellular | 2.3.3.1, 2.3.3.3, 4.1.3.7 | Smp_127730 | -
MNXR32767_i: L-Glutamate:ammonia ligase (ADP-forming) | H(+) + L-glutamine zwitterion + ADP + phosphate <-> NH4(+) + ATP + L-glutamate | intracellular | 6.3.1.2 | Smp_091460 or Smp_147040 or MetaCyc_SMP_091460_MONOMER | -
MNXR2758_i: glycine synthase | glycine + (6S)-5,6,7,8-tetrahydrofolate + NAD(+) <-> NADH(2-) + CO(2) + NH4(+) + (6R)-5,10-methylenetetrahydrofolate | intracellular | 1.4.4.2, 1.8.1.4, 2.1.2.10 | Smp_165780 or MetaCyc_SMP_128690_MONOMER | -
MNXR2619_i: 5,10-Methylenetetrahydrofolate:glycine hydroxymethyltransferase | (6R)-5,10-methylenetetrahydrofolate + H2O + glycine <-> L-serine + (6S)-5,6,7,8-tetrahydrofolate | intracellular | 2.1.2.1 | Smp_179710 or Smp_128980 or MetaCyc_SMP_144570_MONOMER or MetaCyc_SMP_179710_MONOMER | -
MNXR2317_i: 10-Formyltetrahydrofolate amidohydrolase | H2O + 10-formyltetrahydrofolate(2-) <-> H(+) + formate + (6S)-5,6,7,8-tetrahydrofolate | intracellular | 3.5.1.10 | - | -
MNXR2258_i: N-Formyl-L-kynurenine amidohydrolase | H(+) + L-kynurenine zwitterion + formate <-> N-formyl-L-kynurenine zwitterion + H2O | intracellular | 3.5.1.9 | Smp_074940 | -
MNXR3464_i: (S)-malate:NAD+ oxidoreductase | H(+) + NADH(2-) + oxaloacetate <-> NAD(+) + (S)-malate | intracellular | 1.1.1.299, 1.1.1.37, 1.1.1.38 | Smp_035270_1 or Smp_035270_2 or Smp_047370 or MetaCyc_SMP_038950_MONOMER | -
MNXR3601_i: Methylmalonyl-CoA epimerase | (R)-methylmalonyl-CoA(5-) <-> (S)-methylmalonyl-CoA(5-) | intracellular | 5.1.99.1 | Smp_185850 | -
MNXR4384_i: Propanoyl-CoA:carbon-dioxide ligase (ADP-forming) | H(+) + (S)-methylmalonyl-CoA(5-) + ADP + phosphate <-> ATP + bicarbonate + propionyl-CoA(4-) | intracellular | 6.4.1.3 | Smp_163230 or Smp_165400_3 | -
MNXR61288_i: (2S)-ethylmalonyl-CoA epimerase | (2S)-ethylmalonyl-CoA <-> (S)-ethylmalonyl-CoA | intracellular | 5.1.99.1 | Smp_185850 | -
MNXR1045_i: hydrogen-peroxide:hydrogen-peroxide oxidoreductase | 2 H2O + dioxygen <-> 2 hydrogen peroxide | intracellular | 1.11.1.21, 1.11.1.6 | - | -